# Mannose type O-glycan biosynthesis - Micromonospora tulbaghiae
KEGG pathway mtua00515
Organism: Micromonospora tulbaghiae (Prokaryotes > Bacteria > Actinomycetota > Micromonospora)
Genes are placed on KEGG's reference pathway by orthology. The organism may not use every step.
Class: Metabolism > Glycan biosynthesis and metabolism

Reactions:
  Dolichyl phosphate D-mannose + [Protein]-L-serine => (Man)1 (Ser/Thr)1. Dolichyl phosphate D-mannose + [Protein]-L-serine <=> Dolichyl phosphate + G13027 (R07620, EC 2.4.1.109). Catalysed by dolichyl-phosphate-mannose-protein mannosyltransferase: CSH63_20815.
